Purine nucleotide biosynthesis in Pantoea coffeiphila

Class: Purine metabolism. Proteins placed by automatic annotation (unreviewed entries).

Other members. Genes: purR (CQW29_22395, A0A2S9I5Z2)
